Organism: Ferrimonas marina. Proteins placed by automatic annotation (unreviewed entries).

Member: molybdopterin synthase (EC 2.8.1.12). Genes: SAMN02745129_3647 (A0A1M5XSR8)
  2 [molybdopterin-synthase sulfur-carrier protein]-C-terminal-Gly-aminoethanethioate + cyclic pyranopterin phosphate + H2O = molybdopterin + 2 [molybdopterin-synthase sulfur-carrier protein]-C-terminal Gly-Gly + 2 H(+) [RHEA:26333]
Member: molybdopterin molybdotransferase (EC 2.10.1.1). Genes: SAMN02745129_3597 (A0A1M5XQ26), SAMN02745129_3732 (A0A1M5XVK6)
  adenylyl-molybdopterin + molybdate = Mo-molybdopterin + AMP + H(+) [RHEA:35047]
Member: GTP 3',8-cyclase (EC 4.1.99.22). Genes: moaA (SAMN02745129_3643, A0A1M5XRR1), moaA (SAMN02745129_3731, A0A1M5XVZ4)
  GTP + AH2 + S-adenosyl-L-methionine = (8S)-3',8-cyclo-7,8-dihydroguanosine 5'-triphosphate + 5'-deoxyadenosine + L-methionine + A + H(+) [RHEA:49576]
Member: cyclic pyranopterin monophosphate synthase (EC 4.6.1.17). Genes: moaC (SAMN02745129_3645, A0A1M5XRU6)
  (8S)-3',8-cyclo-7,8-dihydroguanosine 5'-triphosphate = cyclic pyranopterin phosphate + diphosphate [RHEA:49580]
Other members. Genes: SAMN02745129_3646 (A0A1M5XRZ7), SAMN02745129_3644 (A0A1M5XS72)

Pathway: molybdopterin biosynthesis (cofactor biosynthesis) in Ferrimonas marina.
